Gut microbiome atlas model msp_0829: Sulfur metabolism
Organism: Lachnoclostridium sp. UBA2905 (metagenomic species pangenome msp_0829)
4 reactions.
The model file names no subsystems; reactions are grouped by the subsystem or pathway that their identifiers have in BiGG, VMH, KEGG or MetaCyc, so a group may be only a fragment of its pathway.

1. 3'-Phospho-5'-adenylyl sulfate 3'(2')-phosphohydrolase (rxn00360), EC 3.1.3.7
   H2O + 3-phosphoadenylylsulfate → Phosphate + H+ + APS  (cytosol)

2. AMP,sulfite:(FAD) oxidoreductase (rxn11934), EC 1.8.99.2
   APS + FADH2 → FAD + AMP + Sulfite  (cytosol)

3. hydrogen-sulfide:NADP+ oxidoreductase (rxn00623), EC 1.8.1.2, 1.8.2.2
   3 NADPH + 4 H+ + Sulfite → 3 H2O + 3 NADP + H2S  (cytosol)

4. Sulfur:oxygen oxidoreductase (rxn00565), EC 1.13.11.18
   H2O + O2 + S → H+ + Sulfite  (cytosol)